# Proximal tubule bicarbonate reclamation - Miniopterus natalensis (Natal long-fingered bat)
KEGG pathway mna04964
Organism: Miniopterus natalensis (Natal long-fingered bat) (Eukaryotes > Animals > Mammals > Chiroptera)
Projected from a reference pathway through KEGG orthologs, so not all of it need apply to this organism.
Class: Organismal Systems > Excretory system

[Genes]
MDH1 (107545961): malate dehydrogenase, cytoplasmic [K00025; EC 1.1.1.37]
GLUD1 (107538486): glutamate dehydrogenase 1, mitochondrial [K00261; EC 1.4.1.3]
GLS (107540656): glutaminase kidney isoform, mitochondrial isoform X1 [K01425; EC 3.5.1.2]
GLS2 (107546205): glutaminase liver isoform, mitochondrial isoform X1 [K01425; EC 3.5.1.2]
FXYD2 (107530783): sodium/potassium-transporting ATPase subunit gamma [K01538]
ATP1A3 (107534181): sodium/potassium-transporting ATPase subunit alpha-3 isoform X1 [K01539; EC 7.2.2.13]
ATP1A4 (107538456): sodium/potassium-transporting ATPase subunit alpha-4 [K01539; EC 7.2.2.13]
ATP1A1 (107545330): sodium/potassium-transporting ATPase subunit alpha-1 [K01539; EC 7.2.2.13]
ATP1B1 (107529056): sodium/potassium-transporting ATPase subunit beta-1 [K01540]
107534499: sodium/potassium-transporting ATPase subunit beta [K01540]
ATP1B3 (107534704): sodium/potassium-transporting ATPase subunit beta-3 [K01540]
ATP1B4 (107537932): protein ATP1B4 isoform X1 [K01540]
ATP1B2 (107544529): sodium/potassium-transporting ATPase subunit beta-2 [K01540]
PCK1 (107529837): phosphoenolpyruvate carboxykinase, cytosolic [GTP] [K01596; EC 4.1.1.32]
PCK2 (107531716): phosphoenolpyruvate carboxykinase [GTP], mitochondrial isoform X1 [K01596; EC 4.1.1.32]
AQP1 (107544379): aquaporin-1 [K09864]
SLC9A3 (107536701): solute carrier family 9 (sodium/hydrogen exchanger), member 3 [K12040]
SLC4A4 (107532649): solute carrier family 4 (sodium bicarbonate cotransporter), member 4 [K13575]
SLC38A3 (107529400): sodium-coupled neutral amino acid transporter 3 [K13576]
SLC25A10 (107539047): solute carrier family 25 (mitochondrial dicarboxylate transporter), member 10 [K13577]
CA2 (107526484): carbonic anhydrase 2 [K18245; EC 4.2.1.1]
CA4 (107530824): carbonic anhydrase 4 [K18246; EC 4.2.1.1]
